Methionine biosynthesis in Edwardsiella ictaluri 93-146

Genome GCF_000022885.2 (Gammaproteobacteria); 7 of 10 orthologous groups present.

- ThrA, Homoserine dehydrogenase (COG0460; EC 1.1.1.3): NT01EI_RS02930 (WP_015870075.1, 820 aa), NT01EI_RS16705 (WP_015872964.1, 812 aa)
- MetA, Homoserine O-succinyltransferase (COG1897; EC 2.3.1.46): NT01EI_RS15525 (WP_015872747.1, 309 aa)
- MetC, Cystathionine gamma-synthase (COG0626; EC 2.5.1.48): NT01EI_RS09380 (WP_015871449.1, 389 aa), NT01EI_RS16700 (WP_015872963.1, 386 aa)
- MetE, Methionine synthase II (cobalamin-independent) (COG0620; EC 2.1.1.14): NT01EI_RS00585 (WP_015869606.1, 758 aa)
- MetH1, Methionine synthase I (cobalamin-dependent), methyltransferase domain (COG0646; EC 2.1.1.13): NT01EI_RS00925 (WP_050977368.1, 1234 aa)
- MetH2, Methionine synthase I, cobalamin-binding domain (COG1410; EC 2.1.1.13): NT01EI_RS00925 (WP_050977368.1, 1234 aa)
- MetK, S-adenosylmethionine synthetase (COG0192; EC 2.5.1.6): NT01EI_RS14765 (WP_015872586.1, 384 aa)
Not found in this genome: MET2 (COG2021), MET17 (COG2873), MetK2 (COG1812)
